Murein Recycling in Herminiimonas arsenicoxydans
Subsystem of EMBL GEMs Herminiimonas arsenicoxydans, a genome-scale metabolic model of Herminiimonas arsenicoxydans. It holds 31 reactions and 21 genes.
The model file names no subsystems; reactions are grouped by the subsystem or pathway that their identifiers have in BiGG, VMH, KEGG or MetaCyc, so a group may be only a fragment of its pathway.

reaction | equation | compartment | EC | gene rule | PMID
ALAALAD_1: D alanine D alanine dipeptidase | D-Alanyl-D-alanine + H2O -> 2 D-Alanine | periplasm | 3.4.13.22 | - | -
MDDEP3pp: Murein D,D-endopeptidase (murein5px4p) (periplasm) | H2O + Two disacharide linked murein units, pentapeptide crosslinked tetrapeptide (A2pm->D-ala) (middle of chain) -> Two linked disacharide pentapeptide and tetrapeptide murein units (uncrosslinked, middle of chain) | periplasm | - | WP_011870173.1 or WP_011870347.1 | -
MDDEP4pp: Murein D,D-endopeptidase (murein4px4px4p) (periplasm) | H2O + Three disacharide linked murein units (tetrapeptide crosslinked tetrapeptide (A2pm->D-ala) & tetrapeptide corsslinked tetrapeptide (A2pm->D-ala)) (middle of chain) -> Three disacharide linked murein units (tetrapeptide crosslinked tetrapeptide (A2pm->D-ala), one uncrosslinked tetrapaptide) (middle of chain) | periplasm | - | WP_011870173.1 or WP_011870347.1 | -
MLTGY4pp: Murein lytic transglycosylase (murein4px4p4p) (periplasm) | Three disacharide linked murein units (tetrapeptide crosslinked tetrapeptide (A2pm->D-ala), one uncrosslinked tetrapaptide) (middle of chain) -> N-Acetyl-D-glucosamine(anhydrous)N-Acetylmuramyl-tetrapeptide + Two disacharide linked murein units, tetrapeptide corsslinked tetrapeptide (A2pm->D-ala) (middle of chain) | periplasm | - | WP_011870322.1 or WP_011871945.1 or WP_011872314.1 or WP_050756668.1 or WP_050756765.1 | -
AGM4PApp: N-Acetyl-D-glucosamine(anhydrous)N-Acetylmuramyl-tetrapeptide amidase (periplasm) | N-Acetyl-D-glucosamine(anhydrous)N-Acetylmuramyl-tetrapeptide + H2O -> L-alanine-D-glutamate-meso-2,6-diaminoheptanedioate-D-alanine + N-Acetyl-D-glucosamine(anhydrous)N-Acetylmuramic acid | periplasm | - | WP_011869973.1 | -
4PEPTabcpp: Tetrapeptide (LalaDgluMdapDala) transport via ABC system (periplasm) | ATP [cytosol] + H2O [cytosol] + L-alanine-D-glutamate-meso-2,6-diaminoheptanedioate-D-alanine [periplasm] -> L-alanine-D-glutamate-meso-2,6-diaminoheptanedioate-D-alanine [cytosol] + ADP [cytosol] + H+ [cytosol] + Phosphate [cytosol] | several | - | - | -
4PCP: Tetrapeptide L,D-carboxypeptidase | L-alanine-D-glutamate-meso-2,6-diaminoheptanedioate-D-alanine + H2O -> L-alanine-D-glutamate-meso-2,6-diaminoheptanedioate + D-Alanine | cytosol | - | WP_011870890.1 | -
UM3PL: UDP-N-acetylmuramate:L-alanyl-gamma-D-glutamyl-meso-diaminopimelate ligase | L-alanine-D-glutamate-meso-2,6-diaminoheptanedioate + ATP + UDP-N-acetylmuramate -> ADP + H+ + Phosphate + UDP-N-acetylmuramoyl-L-alanyl-D-gamma-glutamyl-meso-2,6-diaminopimelate | cytosol | - | WP_011872132.1 | -
UM4PL: UDP-N-acetylmuramate:L-alanyl-gamma-D-glutamyl-meso-diaminopimelate-D-alanine ligase | L-alanine-D-glutamate-meso-2,6-diaminoheptanedioate-D-alanine + ATP + UDP-N-acetylmuramate -> ADP + H+ + Phosphate + UDP-N-acetylmuramoyl-L-alanyl-D-gamma-glutamyl-meso-2,6-diaminopimelate-D-alanine | cytosol | - | WP_011872132.1 | -
UM4PCP: UDP-N-acetylmuramoyl-L-alanyl-D-gamma-glutamyl-meso-2,6-diaminopimelate-D-alanine L,D-carboxypeptidase | H2O + UDP-N-acetylmuramoyl-L-alanyl-D-gamma-glutamyl-meso-2,6-diaminopimelate-D-alanine -> D-Alanine + UDP-N-acetylmuramoyl-L-alanyl-D-gamma-glutamyl-meso-2,6-diaminopimelate | cytosol | - | WP_011870890.1 | -
AGMt2pp: GlcNAc-anhMurNAc transport in via proton symport (periplasm) | N-Acetyl-D-glucosamine(anhydrous)N-Acetylmuramic acid [periplasm] + H+ [periplasm] -> N-Acetyl-D-glucosamine(anhydrous)N-Acetylmuramic acid [cytosol] + H+ [cytosol] | several | - | WP_011869738.1 | -
AGMH: N-Acetyl-D-glucosamine(anhydrous)N-Acetylmuramyl beta -1,4-N-acetylglucosaminidase | N-Acetyl-D-glucosamine(anhydrous)N-Acetylmuramic acid + H2O -> N-Acetyl-D-glucosamine + 1,6-anhydrous-N-Acetylmuramate | cytosol | - | WP_011871476.1 | -
ACGAMK: N-acetylglucosamine kinase | N-Acetyl-D-glucosamine + ATP -> N-Acetyl-D-glucosamine 6-phosphate + ADP + H+ | cytosol | 2.7.1.59 | - | -
ANHMK: 1,6-anhydrous-N-Acetylmuramate kinase | 1,6-anhydrous-N-Acetylmuramate + ATP + H2O -> N-acetylmuramate 6-phosphate + ADP + H+ | cytosol | - | WP_011869821.1 | -
AGM4Pt2pp: GlcNAc-anhMurNAc tetrapeptide transport in via proton symport (periplasm) | N-Acetyl-D-glucosamine(anhydrous)N-Acetylmuramyl-tetrapeptide [periplasm] + H+ [periplasm] -> N-Acetyl-D-glucosamine(anhydrous)N-Acetylmuramyl-tetrapeptide [cytosol] + H+ [cytosol] | several | - | WP_011869738.1 | -
AGM4PA: N-Acetyl-D-glucosamine(anhydrous)N-Acetylmuramyl-tetrapeptide amidase | N-Acetyl-D-glucosamine(anhydrous)N-Acetylmuramyl-tetrapeptide + H2O -> L-alanine-D-glutamate-meso-2,6-diaminoheptanedioate-D-alanine + N-Acetyl-D-glucosamine(anhydrous)N-Acetylmuramic acid | cytosol | - | WP_083781016.1 | -
AGM4PCP: N-Acetyl-D-glucosamine(anhydrous)N-Acetylmuramyl-tetrapeptide L,D-carboxypeptidase | N-Acetyl-D-glucosamine(anhydrous)N-Acetylmuramyl-tetrapeptide + H2O -> D-Alanine + N-Acetyl-D-glucosamine(anhydrous)N-Acetylmuramyl-tripeptide | cytosol | - | WP_011870890.1 | -
AGM3PA: N-Acetyl-D-glucosamine(anhydrous)N-Acetylmuramyl-tripeptide amidase | N-Acetyl-D-glucosamine(anhydrous)N-Acetylmuramyl-tripeptide + H2O -> L-alanine-D-glutamate-meso-2,6-diaminoheptanedioate + N-Acetyl-D-glucosamine(anhydrous)N-Acetylmuramic acid | cytosol | - | WP_083781016.1 | -
AGM3PH: N-Acetyl-D-glucosamine(anhydrous)N-Acetylmuramyl-tripeptide beta -1,4-N-acetylglucosaminidase | N-Acetyl-D-glucosamine(anhydrous)N-Acetylmuramyl-tripeptide + H2O -> N-Acetyl-D-glucosamine + 1,6-anhydrous-N-Acetylmuramyl-tripeptide | cytosol | - | WP_011871476.1 | -
AM3PA: Anhydrous-N-Acetylmuramyl-tripeptide amidase | 1,6-anhydrous-N-Acetylmuramyl-tripeptide + H2O -> L-alanine-D-glutamate-meso-2,6-diaminoheptanedioate + 1,6-anhydrous-N-Acetylmuramate | cytosol | - | WP_083781016.1 | -
AGM4PH: N-Acetyl-D-glucosamine(anhydrous)N-Acetylmuramyl-tetrapeptide beta -1,4-N-acetylglucosaminidase | N-Acetyl-D-glucosamine(anhydrous)N-Acetylmuramyl-tetrapeptide + H2O -> N-Acetyl-D-glucosamine + 1,6-anhydrous-N-Acetylmuramyl-tetrapeptide | cytosol | - | WP_011871476.1 | -
AM4PA: Anhydrous-N-Acetylmuramyl-tetrapeptide amidase | 1,6-anhydrous-N-Acetylmuramyl-tetrapeptide + H2O -> L-alanine-D-glutamate-meso-2,6-diaminoheptanedioate-D-alanine + 1,6-anhydrous-N-Acetylmuramate | cytosol | - | WP_083781016.1 | -
AM4PCP: Anhydrous-N-Acetylmuramyl-tetrapeptide L,D-carboxypeptidase | 1,6-anhydrous-N-Acetylmuramyl-tetrapeptide + H2O -> D-Alanine + 1,6-anhydrous-N-Acetylmuramyl-tripeptide | cytosol | - | WP_011870890.1 | -
MDDEP1pp: Murein D,D-endopeptidase (murein4px4p) (periplasm) | H2O + Two disacharide linked murein units, tetrapeptide corsslinked tetrapeptide (A2pm->D-ala) (middle of chain) -> Two linked disacharide tetrapeptide murein units (uncrosslinked, middle of chain) | periplasm | - | WP_011870173.1 or WP_011870347.1 | -
MLTGY1pp: Murein lytic transglycosylase (murein4p4p) (periplasm) | Two linked disacharide tetrapeptide murein units (uncrosslinked, middle of chain) -> 2 N-Acetyl-D-glucosamine(anhydrous)N-Acetylmuramyl-tetrapeptide | periplasm | - | WP_011870322.1 or WP_011871945.1 or WP_011872314.1 or WP_050756668.1 or WP_050756765.1 | -
MLDEP2pp: Murein L,D-endopeptidase (murein5px3p) (periplasm) | H2O + Two disacharide linked murein units, pentapeptide corsslinked tripeptide (A2pm->A2pm) (middle of chain) -> Two linked disacharide pentapeptide and tripeptide murein units (uncrosslinked, middle of chain) | periplasm | - | WP_011869822.1 or WP_011871501.1 or WP_011872272.1 or WP_011872342.1 or WP_041322659.1 or WP_041322690.1 or WP_083781014.1 | -
MLTGY2pp: Murein lytic transglycosylase (murein4p3p) (periplasm) | Two linked disacharide tetrapeptide and tripeptide murein units (uncrosslinked, middle of chain) -> N-Acetyl-D-glucosamine(anhydrous)N-Acetylmuramyl-tripeptide + N-Acetyl-D-glucosamine(anhydrous)N-Acetylmuramyl-tetrapeptide | periplasm | - | WP_011870322.1 or WP_011871945.1 or WP_011872314.1 or WP_050756668.1 or WP_050756765.1 | -
AGM3PApp: N-Acetyl-D-glucosamine(anhydrous)N-Acetylmuramyl-tripeptide amidase (periplasm) | N-Acetyl-D-glucosamine(anhydrous)N-Acetylmuramyl-tripeptide + H2O -> L-alanine-D-glutamate-meso-2,6-diaminoheptanedioate + N-Acetyl-D-glucosamine(anhydrous)N-Acetylmuramic acid | periplasm | - | WP_011869973.1 | -
3PEPTabcpp: Tripeptide (LalaDgluMdap) transport via ABC system (periplasm) | ATP [cytosol] + H2O [cytosol] + L-alanine-D-glutamate-meso-2,6-diaminoheptanedioate [periplasm] -> L-alanine-D-glutamate-meso-2,6-diaminoheptanedioate [cytosol] + ADP [cytosol] + H+ [cytosol] + Phosphate [cytosol] | several | - | - | -
AGM3Pt2pp: GlcNAc-anhMurNAc tripeptide transport in via proton symport (periplasm) | N-Acetyl-D-glucosamine(anhydrous)N-Acetylmuramyl-tripeptide [periplasm] + H+ [periplasm] -> N-Acetyl-D-glucosamine(anhydrous)N-Acetylmuramyl-tripeptide [cytosol] + H+ [cytosol] | several | - | WP_011869738.1 | -
MLTGY3pp: Murein lytic transglycosylase (murein3p3p) (periplasm) | Two linked disacharide tripeptide murein units (uncrosslinked, middle of chain) -> 2 N-Acetyl-D-glucosamine(anhydrous)N-Acetylmuramyl-tripeptide | periplasm | - | WP_011870322.1 or WP_011871945.1 or WP_011872314.1 or WP_050756668.1 or WP_050756765.1 | -